Sulfate assimilation in Botrytis porri

Class: Sulfur metabolism. Proteins placed by automatic annotation (unreviewed entries).

Member: sulfate adenylyltransferase (EC 2.7.7.4); adenylyl-sulfate kinase (EC 2.7.1.25). Genes: MET3 (BPOR_0761g00030, A0A4Z1K9U6)
  sulfate + ATP + H(+) = adenosine 5'-phosphosulfate + diphosphate [RHEA:18133]
  adenosine 5'-phosphosulfate + ATP = 3'-phosphoadenylyl sulfate + ADP + H(+) [RHEA:24152]
